243061.5 (emmamglass/ProbioticsAndWomensHealth): Pyruvate metabolism
Organism: Mycobacterium sherrisii
16 reactions and 44 genes.
The model file names no subsystems; reactions are grouped by the subsystem or pathway that their identifiers have in BiGG, VMH, KEGG or MetaCyc, so a group may be only a fragment of its pathway.
Identifiers like pecq:AD017_30410 are KEGG genes, often of other species, which seem to stand in for this genome's matching genes.

- H2O + Acetylphosphate -> Phosphate + Acetate + H+ in the cytosol. Acylphosphatase (EC 3.6.1.7), encoded by pecq:AD017_30410 or mfj:MFLOJ_16660.
- ATP + Acetate -> Acetyl adenylate + PPi in the cytosol. ATP:acetate adenylyltransferase (EC 6.2.1.1), encoded by mtai:Mtai_v1c16740 or mrb:Mrub_1301 or lok:Loa_02491 or mfj:MFLOJ_39650.
- CoA + Acetyl adenylate <-> AMP + Acetyl-CoA + H+ in the cytosol. Acetyl Adenylate:Coa Acetyltransferase (EC 6.2.1.1), encoded by mtai:Mtai_v1c16740 or mrb:Mrub_1301 or lok:Loa_02491 or mfj:MFLOJ_39650.
- H2O + Acetyl-CoA + Glyoxalate -> CoA + H+ + L-Malate in the cytosol. Malate Synthase (EC 2.3.3.9, 4.1.3.2), encoded by mfj:MFLOJ_06280.
- L-Malate + NAD <-> NADH + CO2 + Pyruvate in the cytosol. 'malic' enzyme (EC 1.1.1.38, 1.1.1.39), encoded by cyi:CBM981_0512 or bsol:FSW04_19880 or mfj:MFLOJ_49050 or mfj:MFLOJ_54020.
- ATP + Phosphate + Pyruvate -> Phosphoenolpyruvate + PPi + AMP + 2 H+ in the cytosol. Ppdk (EC 2.7.9.1), encoded by mit:OCO_11590 or nsr:NS506_06829.
- NTP + Pyruvate <-> NDP + Phosphoenolpyruvate + H+ in the cytosol. NTP:pyruvate O2-phosphotransferase (EC 2.7.1.40), encoded by mfj:MFLOJ_15390 or mlp:MLM_2537 or mfj:MFLOJ_09790.
- H2O + CO2 + Phosphoenolpyruvate <-> Phosphate + Oxaloacetate + H+ in the cytosol. Phosphoenolpyruvate Carboxylase (EC 4.1.1.31), encoded by mfj:MFLOJ_11460.
- FAD + L-Malate <-> Oxaloacetate + FADH2 in the cytosol. (S)-Malate:(acceptor) oxidoreductase (EC 1.1.5.4), encoded by mfj:MFLOJ_15720.
- Ferricytochrome b1 + H2O + Pyruvate <-> Ferrocytochrome b1 + CO2 + Acetate + 2 H+ in the cytosol. Pyruvate:Ubiquinone Oxidoreductase (EC 1.2.5.1), encoded by nah:F5544_32900 or mpa:MAP_3255 or srt:Srot_1659.
- 2 Cytochrome c3+ + L-Lactate <-> Pyruvate + 2 H+ + 2 Cytochrome c2+ in the cytosol. L-Lactate Dehydrogenase (Ferricytochrome) (EC 1.1.2.3), encoded by mfj:MFLOJ_05840 or mfj:MFLOJ_25790.
- H2O + ATP + Pyruvate -> Phosphate + AMP + Phosphoenolpyruvate + 3 H+ in the cytosol. ATP:pyruvate, water phosphotransferase (EC 2.7.9.2), encoded by mav:MAV_5056.
- 2 Cytochrome c3+ + D-Lactate <-> Pyruvate + 2 H+ + 2 Cytochrome c2+ in the cytosol. (R)-Lactate:ferricytochrome-c 2-oxidoreductase (EC 1.1.2.4), encoded by rru:Rru_A0442.
- (R)-S-Lactoylglutathione <-> 2-Oxopropanal + GSH in the cytosol. (R)-S-Lactoylglutathione methylglyoxal-lyase (isomerizing) (EC 4.4.1.5), encoded by pmad:BAY61_10165 or mfj:MFLOJ_58770 or pfz:AV641_11535 or btk:BT9727_2965 or mavi:RC58_17485 or ssyi:EKG83_32570 or mrh:MycrhN_2011 or pbv:AR543_15835 or pcx:LPB68_10060 or mjd:JDM601_0067 or labt:FIU93_16355 or hmar:HVMH_1685.
- H2O + (R)-S-Lactoylglutathione <-> D-Lactate + GSH + H+ in the cytosol. Glyoxalase Ii (EC 3.1.2.6), encoded by csu:CSUB_C1150 or mfj:MFLOJ_54040 or jpo:G7058_07640 or nno:NONO_c22870 or mkn:MKAN_26200 or capr:EQM14_09580.
- L-Lactate + O2 -> H2O + CO2 + Acetate in the cytosol. (S)-Lactate:oxygen 2-oxidoreductase(decarboxylating) (EC 1.13.12.4), encoded by mshg:MSG_01679.

Genes: mit:OCO_11590, nsr:NS506_06829, mfj:MFLOJ_15390, mlp:MLM_2537, mfj:MFLOJ_09790, cyi:CBM981_0512, bsol:FSW04_19880, mfj:MFLOJ_49050, mfj:MFLOJ_54020, pecq:AD017_30410, mfj:MFLOJ_16660, pmad:BAY61_10165, mfj:MFLOJ_58770, pfz:AV641_11535, btk:BT9727_2965, mavi:RC58_17485, ssyi:EKG83_32570, mrh:MycrhN_2011, pbv:AR543_15835, pcx:LPB68_10060, mjd:JDM601_0067, labt:FIU93_16355, hmar:HVMH_1685, mtai:Mtai_v1c16740, mrb:Mrub_1301, lok:Loa_02491, mfj:MFLOJ_39650, nah:F5544_32900, mpa:MAP_3255, srt:Srot_1659, mshg:MSG_01679, mfj:MFLOJ_05840, mfj:MFLOJ_25790, csu:CSUB_C1150, mfj:MFLOJ_54040, jpo:G7058_07640, nno:NONO_c22870, mkn:MKAN_26200, capr:EQM14_09580, mfj:MFLOJ_15720, mav:MAV_5056, rru:Rru_A0442, mfj:MFLOJ_11460, mfj:MFLOJ_06280